Pathway: RNA polymerase - Megalodesulfovibrio gigas
KEGG pathway dgg03020
Organism: Megalodesulfovibrio gigas (Prokaryotes > Bacteria > Thermodesulfobacteriota > Megalodesulfovibrio)
Derived from the reference map by orthology, which does not show that the pathway is active here.
Class: Genetic Information Processing > Transcription

[Genes]
* DGI_1776: putative DNA-directed RNA polymerase subunit beta [K03043; EC 2.7.7.6]
* DGI_1779: putative DNA-directed RNA polymerase, beta' subunit [K03046; EC 2.7.7.6]
* DGI_2807: putative DNA-directed RNA polymerase subunit alpha [K03040; EC 2.7.7.6]
* DGI_0266: putative DNA-directed RNA polymerase subunit omega [K03060; EC 2.7.7.6]
